Organism: Phellinidium pouzarii. Proteins placed by automatic annotation (unreviewed entries).

Sub-pathway: UDP-alpha-D-glucuronate from UDP-alpha-D-glucose
Step 1 of 1: UDP-glucose 6-dehydrogenase (EC 1.1.1.22). Genes: EW145_g5287 (A0A4S4L5A8)
  UDP-alpha-D-glucose + 2 NAD(+) + H2O = UDP-alpha-D-glucuronate + 2 NADH + 3 H(+) [RHEA:23596]

Pathway: UDP-alpha-D-glucuronate biosynthesis (nucleotide-sugar biosynthesis) in Phellinidium pouzarii.
